Prephenate biosynthesis in Hydrogenobacter thermophilus TK-6

Class: Metabolic intermediate biosynthesis. Proteins placed by automatic annotation (unreviewed entries).

Sub-pathway: prephenate from chorismate
Step 1 of 1: chorismate mutase (EC 5.4.99.5); prephenate dehydratase (EC 4.2.1.51). Genes: pheA (HTH_1397, D3DJ46)
  chorismate = prephenate [RHEA:13897]
  prephenate + H(+) = 3-phenylpyruvate + CO2 + H2O [RHEA:21648]
